Propanoate metabolism in unclassified Atopobiaceae (metagenomic species pangenome msp_1142)
Subsystem of Gut microbiome atlas model msp_1142, a genome-scale metabolic model of unclassified Atopobiaceae (metagenomic species pangenome msp_1142). It holds 5 reactions.
The model file names no subsystems; reactions are grouped by the subsystem or pathway that their identifiers have in BiGG, VMH, KEGG or MetaCyc, so a group may be only a fragment of its pathway.

1. 2-Hydroxybutyrate:NAD+ oxidoreductase, EC 1.1.1.27
   NADH + H+ + 2-Oxobutyrate => NAD + 2-Hydroxybutyrate  (cytosol)

2. Propane-1,2-diol:NAD+ oxidoreductase, EC 1.1.1.77
   NADH + H+ + L-Lactaldehyde => NAD + 1,2-Propanediol  (cytosol)

3. Acetyl-CoA:formate C-acetyltransferase, EC 2.3.1.54
   CoA + 2-Oxobutyrate => Formate + Propionyl-CoA  (cytosol)

4. acetyl-CoA:phosphate acetyltransferase, EC 2.3.1.8
   Phosphate + H+ + Propionyl-CoA <=> CoA + Propionyl phosphate  (cytosol)

5. ATP:acetate phosphotransferase, EC 2.7.2.1, 2.7.2.15
   ADP + Propionyl phosphate => ATP + H+ + Propionate  (cytosol)